# mercaptopurine pharmacokinetics pathway

Organism: Pan paniscus
Source: Rat Genome Database Pathway Ontology annotations
Evidence codes: ISO sequence orthology

The pathway of processing - absorption, distribution, metabolism or elimination - of mercaptopurine. Genetic variations can result in changes in the availability of the drug.

Genes annotated directly: ISO from SMPDB (15):
- ABCC4 (ATP binding cassette subfamily C member 4 (PEL blood group))
- ABCC5 (ATP binding cassette subfamily C member 5)
- ADK (adenosine kinase)
- AOX1 (aldehyde oxidase 1)
- GMPS (guanosine monophosphate synthase)
- HPRT1 (hypoxanthine phosphoribosyltransferase 1)
- IMPDH1 (inosine monophosphate dehydrogenase 1)
- PPAT (phosphoribosyl pyrophosphate amidotransferase)
- RAC1 (Rac family small GTPase 1)
- SLC28A2 (solute carrier family 28 member 2)
- SLC28A3 (solute carrier family 28 member 3)
- SLC29A1 (solute carrier family 29 member 1 (Augustine blood group))
- SLC29A2 (solute carrier family 29 member 2)
- TPMT (thiopurine S-methyltransferase)
- XDH (xanthine dehydrogenase)

Identifier: PW:0001943
Parent terms: is a mercaptopurine drug pathway
